MapMan bin: Cell wall organisation > cutin and suberin > cuticular lipid formation > acyl-reduction pathway > wax ester synthase and diacylglycerol acyltransferase (WSD)
Species: Arabidopsis thaliana
Database: MapMan bin assignment (MapMan store resource 532)
Identifier: 21.9.1.6.2
Parent bin: Cell wall organisation > cutin and suberin > cuticular lipid formation > acyl-reduction pathway

Genes assigned to this bin (12):
AT1G72110, AT3G49200, AT3G49210, AT5G16350, AT5G12420, WSD1, AT2G38995, AT5G53380, AT3G49190, FOP1, AT2G43255, AT5G22490
